Organism: Microbotryum saponariae. Proteins placed by automatic annotation (unreviewed entries).

Sub-pathway: L-leucine from 3-methyl-2-oxobutanoate
Step 2 of 4: 3-isopropylmalate dehydratase (EC 4.2.1.33). Genes: BZ3500_MVSOF-1268-A1-R1_CHR2-2G04852 (A0A2X0KA96)
  (2R,3S)-3-isopropylmalate = (2S)-2-isopropylmalate [RHEA:32287]
Step 3 of 4: 3-isopropylmalate dehydrogenase (EC 1.1.1.85). Genes: BZ3500_MVSOF-1268-A1-R1_CHR5-3G08149 (A0A2X0KJE4)
  (2R,3S)-3-isopropylmalate + NAD(+) = 4-methyl-2-oxopentanoate + CO2 + NADH [RHEA:32271]

Pathway: L-leucine biosynthesis (amino-acid biosynthesis) in Microbotryum saponariae.
